Mycolic acid biosynthesis in Nocardioides marmorisolisilvae

Class: Lipid metabolism. Proteins placed by automatic annotation (unreviewed entries).

Member: enoyl-[acyl-carrier-protein] reductase (NADH) (EC 1.3.1.9). Genes: fabI (EFL95_10445, A0A3N0DUX9)
  a 2,3-saturated acyl-[ACP] + NAD(+) = a (2E)-enoyl-[ACP] + NADH + H(+) [RHEA:10240]
